myo-inositol biosynthesis

Organism: Malus domestica
Source: MdomesticaCyc enzyme list, placed on PMN pathways by enzyme name (computationally predicted pathway/genome database)

Identifier: PWY-2301
Pathway class: Cyclitol Biosynthesis
Evidence in the reference record: computational

Summary (from the reference record of this pathway):
Inositol is the generic name for 1,2,3,4,5,6-cyclohexanehexol. Epimerization of the six hydroxyl groups results in nine stereoisomers. myo-Inositol is the physiologically most common tereoisomer and is abundantly (but not universally) distributed throughout much of the biological system. myo-Inositol is an essential polyol in eukaryotes, where its phospholipid derivative phosphatidylinositol (PI) is an important constituent of phospholipid membranes. PI is also cleaved by phospholipase C to generate inositol phosphate (IP) and diacyglycerol, both of which are central cell signalling molecules. In prokaryotes inositol is not as widely spread as in eukaryotes. While it is commonly found in archaebacteria, where its derivatives serve an important role in osmotic protection at high temperatures [PMID 12220406], it is absent (or present in very low amounts) from most eubacteria, with the exception of the Actinomycetales group, which includes the streptomycetes, corynebacteria and mycobacteria. In these organisms a phosphorylated inositol is an intermediate in the synthesis of a major thiol called mycothiol [PMID 11544359]. Mycothiol is important in maintaining the redox balance in the cell, in protection from oxidative stress, and in cysteine storage. In addition, the corynebacteria and mycobacteria produce several cell wall lipoglycans from PI. In these compounds the lipid moieties which are attached to the PI act as anchors in the cell envelope. PI-containing molecules have been shown to be essential for growth of the fast-growing species Mycobacterium smegmatis, as mutants lacking PI synthase are not viable [PMID 10889206]. In most other eubacteria inositol compounds (small soluble molecules or lipids) are undetected or represent very minor components. Earlier work found that various strains of Escherichia coli, Salmonella enterica enterica serovar Typhimurium and Pseudomonas sp. did not contain any PI [PMID 4552305, 844323]. Later work discovered readily measurable amounts of PI and PI synthase in Pseudomonas syringae, Pantoea agglomerans, and Ice+ strains of Escherichia coli (these are strains that promote ice-nucleation) [PMID 1848220]. However, phosphatidylinositol in these Escherichia coli strains represents less than 0.01% of total phospholipid in the cells [PMID 1848220]. In all myo-inositol-producing organisms studied to date myo-inositol is produced via dephosphorylation of L-myo-inositol 1-phosphate, which is generated from glucose 6-phosphate in a rate-limiting step by L-myo-inositol 1-phosphate synthase (MIPS).

Steps:
1. D-glucopyranose 6-phosphate => 1D-myo-inositol 3-monophosphate (EC 5.5.1.4; MYO-INOSITOL-1-PHOSPHATE-SYNTHASE-RXN)
   enzyme: inositol-3-phosphate synthase, encoded by MD00G1040900
2. 1D-myo-inositol 3-monophosphate + H2O => myo-inositol + phosphate (EC 3.1.3.25; MYO-INOSITOL-1OR-4-MONOPHOSPHATASE-RXN)
   no enzyme is linked to this step in the database

Genes (1): MD00G1040900
